16bestgem Chordaria linearis: sucrose degradation III (sucrose invertase)
Organism: Chordaria linearis
3 reactions and 11 genes.

reaction | equation | compartment | EC | gene rule | PMID
ATP:D-fructose 6-phosphotransferase | β-D-fructofuranose + ATP => H+ + β-D-fructofuranose 6-phosphate + ADP | cytosol | - | (C_linearis_contig17_3998_1) or (C_linearis_contig3_7638_1) or (C_linearis_contig43_10630_1) or (C_linearis_contig67_13999_1) | -
beta-D-Glucose 6-phosphate ketol-isomerase | α-D-glucose 6-phosphate <=> β-D-fructofuranose 6-phosphate | cytosol | - | (C_linearis_contig20_5061_1) or (C_linearis_contig2_4957_1) or (C_linearis_contig38_9451_1) or (C_linearis_contig38_9451_1 and C_linearis_contig20_5061_1) or (C_linearis_contig2_4729_1) | -
ATP:D-glucose 6-phosphotransferase | D-glucopyranose + ATP => D-glucopyranose 6-phosphate + ADP + H+ | cytosol | - | (C_linearis_contig3_7792_1) or (C_linearis_contig17_3998_1) or (C_linearis_contig29_7439_1) or (C_linearis_contig67_13999_1) or (C_linearis_contig31_8333_1) | -

Genes: C_linearis_contig17_3998_1, C_linearis_contig3_7638_1, C_linearis_contig43_10630_1, C_linearis_contig67_13999_1, C_linearis_contig3_7792_1, C_linearis_contig29_7439_1, C_linearis_contig31_8333_1, C_linearis_contig20_5061_1, C_linearis_contig2_4957_1, C_linearis_contig38_9451_1, C_linearis_contig2_4729_1